UMP biosynthesis via de novo pathway in Stutzerimonas zhaodongensis

Class: Pyrimidine metabolism. Proteins placed by automatic annotation (unreviewed entries).

Sub-pathway: (S)-dihydroorotate from bicarbonate
Step 1 of 3: carbamoyl-phosphate synthase (glutamine-hydrolyzing) (EC 6.3.5.5); glutaminase (EC 3.5.1.2). Genes: carA (EA797_12905, A0A3M2HW41)
  hydrogencarbonate + L-glutamine + 2 ATP + H2O = carbamoyl phosphate + L-glutamate + 2 ADP + phosphate + 2 H(+) [RHEA:18633]
  L-glutamine + H2O = L-glutamate + NH4(+) [RHEA:15889]
Step 1 of 3: carbamoyl-phosphate synthase (glutamine-hydrolyzing) (EC 6.3.5.5); carbamoyl-phosphate synthase (ammonia) (EC 6.3.4.16). Genes: carB (EA797_12900, A0A3M2HKY4)
  hydrogencarbonate + L-glutamine + 2 ATP + H2O = carbamoyl phosphate + L-glutamate + 2 ADP + phosphate + 2 H(+) [RHEA:18633]
  hydrogencarbonate + NH4(+) + 2 ATP = carbamoyl phosphate + 2 ADP + phosphate + 2 H(+) [RHEA:18029]
Step 2 of 3: aspartate carbamoyltransferase (EC 2.1.3.2). Genes: pyrB (EA797_01810, A0A3M2HV15)
  carbamoyl phosphate + L-aspartate = N-carbamoyl-L-aspartate + phosphate + H(+) [RHEA:20013]
Step 3 of 3: dihydroorotase (EC 3.5.2.3). Genes: pyrC (EA797_12125, A0A3M2HKJ2)
  (S)-dihydroorotate + H2O = N-carbamoyl-L-aspartate + H(+) [RHEA:24296]

Sub-pathway: orotate from (S)-dihydroorotate (quinone route)
Step 1 of 1: dihydroorotate dehydrogenase (quinone) (EC 1.3.5.2). Genes: pyrD (EA797_05275, A0A3M2HQZ2)
  (S)-dihydroorotate + a quinone = orotate + a quinol [RHEA:30187]

Sub-pathway: UMP from orotate
Step 1 of 2: orotate phosphoribosyltransferase (EC 2.4.2.10). Genes: pyrE (EA797_16530, A0A3M2HPK7)
  orotidine 5'-phosphate + diphosphate = orotate + 5-phospho-alpha-D-ribose 1-diphosphate [RHEA:10380]
Step 2 of 2: orotidine-5'-phosphate decarboxylase (EC 4.1.1.23). Genes: pyrF (EA797_06445, A0A3M2HXI7)
  orotidine 5'-phosphate + H(+) = UMP + CO2 [RHEA:11596]
